Hydrogen sulfide biosynthesis in Streptomyces tateyamensis

Class: Sulfur metabolism. Proteins placed by automatic annotation (unreviewed entries).

Sub-pathway: sulfite from sulfate
Step 2 of 3: adenylyl-sulfate kinase (EC 2.7.1.25). Genes: cysC (C7C46_01505, A0A2V4PPC4)
  adenosine 5'-phosphosulfate + ATP = 3'-phosphoadenylyl sulfate + ADP + H(+) [RHEA:24152]
Step 3 of 3: phosphoadenylyl-sulfate reductase (thioredoxin) (EC 1.8.4.8). Genes: cysH (C7C46_01510, A0A2V4PAZ6)
  [thioredoxin]-disulfide + sulfite + adenosine 3',5'-bisphosphate + 2 H(+) = [thioredoxin]-dithiol + 3'-phosphoadenylyl sulfate [RHEA:11724]
